Pathway: Vitamin B6 metabolism - Comamonas piscis
KEGG pathway cpis00750
Organism: Comamonas piscis (Prokaryotes > Bacteria > Betaproteobacteria > Comamonas)
Derived from the reference map by orthology, which does not show that the pathway is active here.
Only part of this genome's gene assignments is listed here.
Class: Metabolism > Metabolism of cofactors and vitamins

Pyridoxal phosphate biosynthesis, erythrose-4P => pyridoxal-P (module M00124, partly present)
1. D-Erythrose 4-phosphate <=> 4-Phospho-D-erythronate. Reaction R01825.
2. 4-Phospho-D-erythronate <=> 2-Oxo-3-hydroxy-4-phosphobutanoate. Reaction R04210.
3. 2-Oxo-3-hydroxy-4-phosphobutanoate <=> O-Phospho-4-hydroxy-L-threonine. O-Phospho-4-hydroxy-L-threonine + 2-Oxoglutarate <=> 2-Oxo-3-hydroxy-4-phosphobutanoate + L-Glutamate (R05085, EC 2.6.1.52). Catalysed by phosphoserine aminotransferase: serC (HS961_17435).
4. O-Phospho-4-hydroxy-L-threonine => 2-Amino-3-oxo-4-phosphonooxybutyrate. O-Phospho-4-hydroxy-L-threonine + NAD+ <=> 2-Amino-3-oxo-4-phosphonooxybutyrate + NADH + H+ (R05681, EC 1.1.1.262). Catalysed by 4-hydroxythreonine-4-phosphate dehydrogenase: pdxA (HS961_21275).
5. 2-Amino-3-oxo-4-phosphonooxybutyrate => 3-Amino-2-oxopropyl phosphate. 2-Amino-3-oxo-4-phosphonooxybutyrate <=> 3-Amino-2-oxopropyl phosphate + CO2 (R07406, EC 1.1.1.262). Catalysed by 4-hydroxythreonine-4-phosphate dehydrogenase: pdxA.
6. 3-Amino-2-oxopropyl phosphate => Pyridoxine phosphate. Reaction R05838.
7. Pyridoxine phosphate => Pyridoxal phosphate. Pyridoxine phosphate + Oxygen <=> Hydrogen peroxide + Pyridoxal phosphate (R00278, EC 1.4.3.5). Catalysed by pyridoxamine 5'-phosphate oxidase: pdxH (HS961_13685).

Further reactions
- Pyridoxal => Pyridoxal phosphate. ATP + Pyridoxal <=> ADP + Pyridoxal phosphate (R00174, EC 2.7.1.35). Catalysed by pyridoxine kinase: pdxY (HS961_01180).
- Pyridoxine <=> Pyridoxal. Pyridoxine + Oxygen <=> Pyridoxal + Hydrogen peroxide (R01711, EC 1.4.3.5). Catalysed by pyridoxamine 5'-phosphate oxidase: pdxH.
- Pyridoxine => Pyridoxine phosphate. ATP + Pyridoxine <=> ADP + Pyridoxine phosphate (R01909, EC 2.7.1.35). Catalysed by pyridoxine kinase: pdxY.
- Pyridoxamine phosphate => Pyridoxal phosphate. Pyridoxamine phosphate + H2O + Oxygen <=> Pyridoxal phosphate + Ammonia + Hydrogen peroxide (R00277, EC 1.4.3.5). Catalysed by pyridoxamine 5'-phosphate oxidase: pdxH.
- Pyridoxamine <=> Pyridoxal. Pyridoxamine + H2O + Oxygen <=> Pyridoxal + Ammonia + Hydrogen peroxide (R01710, EC 1.4.3.5). Catalysed by pyridoxamine 5'-phosphate oxidase: pdxH.
- Pyridoxamine => Pyridoxamine phosphate. ATP + Pyridoxamine <=> ADP + Pyridoxamine phosphate (R02493, EC 2.7.1.35). Catalysed by pyridoxine kinase: pdxY.
